GDP-sugars biosynthesis and interconversions in Carica papaya

Organism: Carica papaya. PlantSEED functional roles with their genes and reactions; genes were assigned by protein similarity to curated Arabidopsis enzymes.

Hexokinase (EC 2.7.1.1)
  genes: evm.model.supercontig_84.20, evm.model.supercontig_25.19, evm.model.supercontig_78.23
  ATP + beta-D-Glucose <=> ADP + H+ + beta-D-Glucose 6-phosphate
  ATP + MANNOSE <=> ADP + H+ + D-mannose-6-phosphate
  ATP + alpha-D-Galactose <=> ADP + H+ + D-Galactose 1-phosphate
  ATP + alpha-D-Glucose <=> ADP + H+ + alpha-D-Glucose 6-phosphate
  ATP + beta-D-Fructose <=> ADP + H+ + beta-D-Fructose 6-phosphate
Glucose-6-phosphate isomerase (EC 5.3.1.9)
  genes: evm.model.supercontig_309.3, evm.model.supercontig_36.68
  beta-D-Glucose 6-phosphate <=> D-fructose-6-phosphate
  alpha-D-Glucose 6-phosphate <=> beta-D-Fructose 6-phosphate
L-fucose kinase (EC 2.7.1.52)
  genes: evm.model.supercontig_139.7
  ATP + L-Fucose <=> ADP + H+ + L-Fucose 1-phosphate
Fucose-1-phosphate guanylyltransferase (EC 2.7.7.30)
  genes: evm.model.supercontig_139.7
  GTP + H+ + L-Fucose 1-phosphate <=> PPi + GUANOSINE_DIPHOSPHATE_FUCOSE
GDP-L-fucose synthetase (EC 1.1.1.271)
  genes: evm.model.supercontig_43.21, evm.model.supercontig_43.20
  NADP + GUANOSINE_DIPHOSPHATE_FUCOSE <=> NADPH + H+ + GDP-4-dehydro-D-rhamnose
Mannose-6-phosphate isomerase (EC 5.3.1.8)
  genes: evm.model.supercontig_282.4
  D-mannose-6-phosphate <=> beta-D-Fructose 6-phosphate
Phosphomannomutase (EC 5.4.2.8)
  genes: evm.model.supercontig_170.35, evm.TU.contig_46781.1
  D-mannose-6-phosphate <=> D-Mannose1-phosphate
Mannose-1-phosphate guanylyltransferase (EC 2.7.7.13 )
  genes: evm.model.supercontig_33.165, evm.model.supercontig_454.1
  GTP + H+ + D-Mannose1-phosphate <=> PPi + GDP-mannose
GDP-mannose 4,6-dehydratase (EC 4.2.1.47)
  genes: evm.model.supercontig_6.230
  GDP-mannose => H2O + GDP-4-dehydro-D-rhamnose
Phosphoglucomutase (EC 5.4.2.2)
  genes: evm.model.supercontig_2.232, evm.model.supercontig_4.193
  Glucose-1-phosphate <=> alpha-D-Glucose 6-phosphate
GDP-mannose 3,5-epimerase (EC 5.1.3.18)
  genes: evm.model.supercontig_117.87
  GDP-mannose <=> GDP-L-galactose
  GDP-mannose <=> GDP-L-gulose

Class: Carbohydrates

MetaCyc pathways covered: GDP-L-galactose biosynthesis; GDP-mannose biosynthesis; GDP-glucose biosynthesis; GDP-L-fucose biosynthesis II (from L-fucose); GDP-L-fucose biosynthesis I (from GDP-D-mannose)